Pyridoxine 5'-phosphate biosynthesis in Hermetia illucens

Class: Cofactor biosynthesis. Proteins placed by automatic annotation (unreviewed entries).

Sub-pathway: pyridoxine 5'-phosphate from D-erythrose 4-phosphate
Step 3 of 5: phosphoserine transaminase (EC 2.6.1.52). Genes: HERILL_LOCUS7813 (A0A7R8UQ95)
  4-(phosphooxy)-L-threonine + 2-oxoglutarate = (R)-3-hydroxy-2-oxo-4-phosphooxybutanoate + L-glutamate [RHEA:16573]
  O-phospho-L-serine + 2-oxoglutarate = 3-phosphooxypyruvate + L-glutamate [RHEA:14329]
